A KEGG organism pathway
Organism: Pseudactinotalea sp. HY158 (Prokaryotes > Bacteria > Actinomycetota > Pseudactinotalea)
Projected from a reference pathway through KEGG orthologs, so not all of it need apply to this organism.

Reaction sequence 1 (genes listed for only part of it)
1) GTP => Formamidopyrimidine nucleoside triphosphate. GTP + H2O <=> Formamidopyrimidine nucleoside triphosphate (R00428, EC 3.5.4.16). Catalysed by GTP cyclohydrolase IA: folE (GCE65_00710), folE (GCE65_01965).
2) Formamidopyrimidine nucleoside triphosphate => 2,5-Diaminopyrimidine nucleoside triphosphate. Formamidopyrimidine nucleoside triphosphate + H2O <=> 2,5-Diaminopyrimidine nucleoside triphosphate + Formate (R05046, EC 3.5.4.16). Catalysed by GTP cyclohydrolase IA: folE.
3) 2,5-Diaminopyrimidine nucleoside triphosphate <=> 2,5-Diamino-6-(5'-triphosphoryl-3',4'-trihydroxy-2'-oxopentyl)-amino-4-oxopyrimidine (R05048, EC 3.5.4.16). Catalysed by GTP cyclohydrolase IA: folE.
4) 2,5-Diamino-6-(5'-triphosphoryl-3',4'-trihydroxy-2'-oxopentyl)-amino-4-oxopyrimidine => 7,8-Dihydroneopterin 3'-triphosphate. 7,8-Dihydroneopterin 3'-triphosphate + H2O <=> 2,5-Diamino-6-(5'-triphosphoryl-3',4'-trihydroxy-2'-oxopentyl)-amino-4-oxopyrimidine (R04639, EC 3.5.4.16). Catalysed by GTP cyclohydrolase IA: folE.
5) 7,8-Dihydroneopterin 3'-triphosphate => Dihydroneopterin phosphate. Reaction R04638. No gene is listed for this step.
6) Dihydroneopterin phosphate => 7,8-Dihydroneopterin. Reaction R04621. No gene is listed for this step.
- Alternative to steps 5-6: 7,8-Dihydroneopterin 3'-triphosphate => 7,8-Dihydroneopterin. 7,8-Dihydroneopterin 3'-triphosphate + 3 H2O <=> 7,8-Dihydroneopterin + 3 Orthophosphate (R04620, EC 3.1.3.1). Catalysed by alkaline phosphatase: phoA (GCE65_12115).
7) 7,8-Dihydroneopterin => 6-(Hydroxymethyl)-7,8-dihydropterin. Reaction R03504. No gene is listed for this step.
8) 6-(Hydroxymethyl)-7,8-dihydropterin => 6-Hydroxymethyl-7,8-dihydropterin diphosphate. Reaction R03503. No gene is listed for this step.
9) From the product of step 7: 6-(Hydroxymethyl)-7,8-dihydropterin => Dihydropteroate. 6-(Hydroxymethyl)-7,8-dihydropterin + 4-Aminobenzoate <=> Dihydropteroate + H2O (R03066, EC 2.5.1.15). Catalysed by dihydropteroate synthase: folP (GCE65_01970).
10) From the product of step 8: 6-Hydroxymethyl-7,8-dihydropterin diphosphate => Dihydropteroate. 6-Hydroxymethyl-7,8-dihydropterin diphosphate + 4-Aminobenzoate <=> Diphosphate + Dihydropteroate (R03067, EC 2.5.1.15). Catalysed by dihydropteroate synthase: folP.
11) Dihydropteroate => Dihydrofolate. ATP + Dihydropteroate + L-Glutamate <=> ADP + Orthophosphate + Dihydrofolate (R02237, EC 6.3.2.12, 6.3.2.17). Catalysed by dihydrofolate synthase / folylpolyglutamate synthase: GCE65_10735.
12) Dihydrofolate <=> Tetrahydrofolate. Tetrahydrofolate + NAD+ <=> Dihydrofolate + NADH + H+ (R00936, EC 1.5.1.3). Catalysed by dihydrofolate reductase: GCE65_12720. Alternatively: Tetrahydrofolate + NADP+ <=> Dihydrofolate + NADPH + H+ (R00939, EC 1.5.1.3). Catalysed by dihydrofolate reductase: GCE65_12720.

Reaction sequence 2 (genes listed for only part of it)
1) GTP => (8S)-3',8-Cyclo-7,8-dihydroguanosine 5'-triphosphate. GTP + S-Adenosyl-L-methionine + Reduced acceptor <=> (8S)-3',8-Cyclo-7,8-dihydroguanosine 5'-triphosphate + 5'-Deoxyadenosine + L-Methionine + Acceptor (R09394, EC 4.1.99.22). Catalysed by GTP 3',8-cyclase: moaA (GCE65_02300).
2) (8S)-3',8-Cyclo-7,8-dihydroguanosine 5'-triphosphate => Precursor Z. (8S)-3',8-Cyclo-7,8-dihydroguanosine 5'-triphosphate + H2O <=> Precursor Z + Diphosphate (R11372, EC 4.6.1.17). Catalysed by cyclic pyranopterin monophosphate synthase: moaC (GCE65_02550).
3) Precursor Z => Molybdopterin. Precursor Z + 2 Thiocarboxy-[sulfur-carrier protein] <=> Molybdopterin + 2 Sulfur-carrier protein (R09395, EC 2.8.1.12). Catalysed by molybdopterin synthase catalytic subunit: GCE65_02295.
4) Molybdopterin => Adenylated molybdopterin. Reaction R09726. No gene is listed for this step.
5) Adenylated molybdopterin => Molybdoenzyme molybdenum cofactor. Adenylated molybdopterin + Molybdate <=> Molybdoenzyme molybdenum cofactor + AMP + H2O (R09735, EC 2.10.1.1). Catalysed by molybdopterin molybdotransferase: GCE65_00970, GCE65_02555, GCE65_02940.

Further reactions
- Dihydrofolate <=> Folate. Dihydrofolate + NAD+ <=> Folate + NADH + H+ (R02235, EC 1.5.1.3). Catalysed by dihydrofolate reductase: GCE65_12720.
- Folate => Tetrahydrofolate. Tetrahydrofolate + 2 NAD+ <=> Folate + 2 NADH + 2 H+ (R00937, EC 1.5.1.3). Catalysed by dihydrofolate reductase: GCE65_12720.
- Tetrahydrofolate <=> THF-L-glutamate. ATP + Tetrahydrofolate + L-Glutamate <=> ADP + Orthophosphate + THF-L-glutamate (R00942, EC 6.3.2.17). Catalysed by dihydrofolate synthase / folylpolyglutamate synthase: GCE65_10735.
- Folate => Tetrahydrofolate. Tetrahydrofolate + 2 NADP+ <=> Folate + 2 NADPH + 2 H+ (R00940, EC 1.5.1.3). Catalysed by dihydrofolate reductase: GCE65_12720.
- Dihydrofolate <=> Folate. Dihydrofolate + NADP+ <=> Folate + NADPH + H+ (R02236, EC 1.5.1.3). Catalysed by dihydrofolate reductase: GCE65_12720.
- 4a-Hydroxytetrahydrobiopterin => Dihydrobiopterin. 4a-Hydroxytetrahydrobiopterin <=> Dihydrobiopterin + H2O (R04734, EC 4.2.1.96). Catalysed by 4a-hydroxytetrahydrobiopterin dehydratase: GCE65_05130.
- 7,8-Dihydrobiopterin => Tetrahydrobiopterin. Tetrahydrobiopterin + NADP+ <=> 7,8-Dihydrobiopterin + NADPH + H+ (R11765, EC 1.5.1.3). Catalysed by dihydrofolate reductase: GCE65_12720.
- Chorismate => 4-Amino-4-deoxychorismate. Chorismate + L-Glutamine <=> 4-Amino-4-deoxychorismate + L-Glutamate (R01716, EC 2.6.1.85). Catalysed by para-aminobenzoate synthetase component II: GCE65_00280; para-aminobenzoate synthetase component I: GCE65_07180.
- THF-polyglutamate <=> THF-polyglutamate. ATP + THF-polyglutamate(n) + L-Glutamate <=> ADP + Orthophosphate + THF-polyglutamate(n+1) (R04241, EC 6.3.2.17). Catalysed by dihydrofolate synthase / folylpolyglutamate synthase: GCE65_10735.

Name of this pathway: Folate biosynthesis - Pseudactinotalea sp. HY158
KEGG pathway psei00790
Class: Metabolism > Metabolism of cofactors and vitamins
